Glutathione biosynthesis in Nitratireductor mangrovi

Class: Sulfur metabolism. Proteins placed by automatic annotation (unreviewed entries).

Sub-pathway: glutathione from L-cysteine and L-glutamate
Step 2 of 2: glutathione synthase (EC 6.3.2.3). Genes: gshB (FQ775_03375, A0A5B8KV95)
  gamma-L-glutamyl-L-cysteine + glycine + ATP = glutathione + ADP + phosphate + H(+) [RHEA:13557]
